UMP biosynthesis via de novo pathway in Candidatus Azobacteroides pseudotrichonymphae genomovar. CFP2

Class: Pyrimidine metabolism. Proteins placed by automatic annotation (unreviewed entries).

Sub-pathway: (S)-dihydroorotate from bicarbonate
Step 1 of 3: carbamoyl-phosphate synthase (glutamine-hydrolyzing) (EC 6.3.5.5); carbamoyl-phosphate synthase (ammonia) (EC 6.3.4.16); glutaminase (EC 3.5.1.2). Genes: carA (CFPG_497, B6YRD8)
  hydrogencarbonate + L-glutamine + 2 ATP + H2O = carbamoyl phosphate + L-glutamate + 2 ADP + phosphate + 2 H(+) [RHEA:18633]
  hydrogencarbonate + NH4(+) + 2 ATP = carbamoyl phosphate + 2 ADP + phosphate + 2 H(+) [RHEA:18029]
  L-glutamine + H2O = L-glutamate + NH4(+) [RHEA:15889]

Sub-pathway: UMP from orotate
Step 1 of 2: orotate phosphoribosyltransferase (EC 2.4.2.10). Genes: pyrE (CFPG_489, B6YRD0)
  orotidine 5'-phosphate + diphosphate = orotate + 5-phospho-alpha-D-ribose 1-diphosphate [RHEA:10380]
Step 2 of 2: orotidine-5'-phosphate decarboxylase (EC 4.1.1.23). Genes: CFPG_500 (B6YRE1)
  orotidine 5'-phosphate + H(+) = UMP + CO2 [RHEA:11596]
